Organism: Nocardia panacis. Proteins placed by automatic annotation (unreviewed entries).

Sub-pathway: UDP from UMP (UMPK route)
Step 1 of 1: UMP kinase (EC 2.7.4.22). Genes: pyrH (D5S18_15690, A0A3A4KLG1)
  UMP + ATP = UDP + ADP [RHEA:24400]

Sub-pathway: CTP from UDP
Step 2 of 2: CTP synthase (glutamine hydrolyzing) (EC 6.3.4.2). Genes: pyrG (D5S18_14120, A0A3A4L107)
  UTP + L-glutamine + ATP + H2O = CTP + L-glutamate + ADP + phosphate + 2 H(+) [RHEA:26426]
  UTP + NH4(+) + ATP = CTP + ADP + phosphate + 2 H(+) [RHEA:16597]
  L-glutamine + H2O = L-glutamate + NH4(+) [RHEA:15889]

Pathway: CTP biosynthesis via de novo pathway (pyrimidine metabolism) in Nocardia panacis.
